L-lysine biosynthesis via AAA pathway in Paracellulophaga tyrosinoxydans

Class: Amino-acid biosynthesis. Proteins placed by automatic annotation (unreviewed entries).

Sub-pathway: L-lysine from L-alpha-aminoadipate (fungal route)
Step 3 of 3: saccharopine dehydrogenase (NAD(+), L-lysine-forming) (EC 1.5.1.7). Genes: SAMN05660703_2138 (A0A1W2APY1)
  L-saccharopine + NAD(+) + H2O = L-lysine + 2-oxoglutarate + NADH + H(+) [RHEA:12440]
